# Protein translocation > peroxisome > importomer translocation system > receptor monoubiquitination system > ubiquitin ligase component Pex12

Organism: Dioscorea dumetorum
Source: MapMan bin assignment (PLAZA 5.0)

Genes assigned to this bin (1):
- DDU407G0530

Identifier: 23.4.1.3.2
Parent bin: Protein translocation > peroxisome > importomer translocation system > receptor monoubiquitination system
